MapMan bin: RNA processing > RNA modification > dihydrouridylation
Species: Saccharum spontaneum
Database: MapMan bin assignment (PLAZA 5.0)
Identifier: 16.5.4
Parent bin: RNA processing > RNA modification
Child terms with annotated genes: RNA processing > RNA modification > dihydrouridylation > tRNA dihydrouridine synthase (16)

RNA processing > RNA modification > dihydrouridylation > tRNA dihydrouridine synthase (16):
- Sspon.08G0001600-3C
- Sspon.05G0006580-3C
- Sspon.05G0026960-2C
- Sspon.05G0015640-1P
- Sspon.05G0006580-4D
- Sspon.08G0001600-1P
- Sspon.05G0026960-1B
- Sspon.05G0015640-2B
- Sspon.05G0015640-1A
- Sspon.05G0006580-1A
- Sspon.05G0006580-2B
- Sspon.08G0001600-2B
- Sspon.05G0015640-3C
- Sspon.08G0001600-1A
- Sspon.08G0001600-4D
- Sspon.05G0015640-4D
